A KEGG organism pathway
Organism: Yarrowia lipolytica (Eukaryotes > Fungi > Ascomycetes > Dipodascomycetes)
Projected from a reference pathway through KEGG orthologs, so not all of it need apply to this organism.

Interactions and regulation (reference wiring, genes placed by orthology):
Key: -> activation, -| inhibition, => induced expression, =| repressed expression, --- binding, -+- dissociation, ..> indirect effect, -/- lost interaction, ... state change.
YALI0D15246g [RAD50] --- YALI0B14553g [MRE11]

Genes:
YALI0D15246g: YALI0D15246p [K10866; EC 3.6.-.-]
YALI0B14553g: YALI0B14553p [K10865]
YALI0D03888g: YALI0D03888p [K04728; EC 2.7.11.1]
YALI0C22528g: YALI0C22528p [K10881]
YALI0F10307g: YALI0F10307p [K10958]
YALI0E15642g: YALI0E15642p [K07466]
YALI0F03993g: YALI0F03993p [K10739]
YALI0D11125g: YALI0D11125p [K10740]
YALI0F15477g: YALI0F15477p [K04482]
YALI0F02431g: YALI0F02431p [K10873]
YALI0B07513g: YALI0B07513p [K10875; EC 5.6.2.-]
YALI0E24431g: YALI0E24431p [K10877; EC 5.6.2.-]
YALI0A08426g: YALI0A08426p [K02327; EC 2.7.7.7]
YALI0D05093g: YALI0D05093p [K02328]
YALI0B18414g: YALI0B18414p [K03504]
YALI0B18920g: YALI0B18920p [K03505]
YALI0F31977g: YALI0F31977p [K10901; EC 5.6.2.4]
YALI0F17116g: YALI0F17116p [K10901; EC 5.6.2.4]
YALI0F22495g: YALI0F22495p [K03165; EC 5.6.2.1]
YALI0C14960g: YALI0C14960p [K08991; EC 3.1.22.-]

Name of this pathway: Homologous recombination - Yarrowia lipolytica
KEGG pathway yli03440
Class: Genetic Information Processing > Replication and repair
